phosphatidylcholine acyl editing

Organism: Zea mays CML228
Source: MaizeGDB_E2P2_CML228 E2P2 pathway table (computationally predicted pathway/genome database)

Reaction steps:
1. a phosphatidylcholine + H2O => a 1-lysophosphatidylcholine + a fatty acid + H+ (EC 3.1.1.32; PHOSPHOLIPASE-A1-RXN)
   enzyme: phospholipase A1, encoded by Zm00022ab016670, Zm00022ab016920, Zm00022ab017370, Zm00022ab023430, Zm00022ab032780, Zm00022ab071140, Zm00022ab091780, Zm00022ab107360, Zm00022ab123180, Zm00022ab143380, Zm00022ab145900, Zm00022ab147800, Zm00022ab156690, Zm00022ab159900, Zm00022ab159910, Zm00022ab167210, Zm00022ab170950, Zm00022ab174790, Zm00022ab175860, Zm00022ab188410, Zm00022ab199310, Zm00022ab253070, Zm00022ab264750, Zm00022ab271620, Zm00022ab276360, Zm00022ab290030, Zm00022ab292470, Zm00022ab294010, Zm00022ab301680, Zm00022ab301690, Zm00022ab311040, Zm00022ab319610, Zm00022ab324260, Zm00022ab328890, Zm00022ab335920, Zm00022ab349940, Zm00022ab356830, Zm00022ab361810, Zm00022ab365480, Zm00022ab371650, Zm00022ab371670, Zm00022ab396200, Zm00022ab429530, Zm00022ab451000, Zm00022ab451010, Zm00022ab463810
2. a phosphatidylcholine + H2O => a 2-lysophosphatidylcholine + a fatty acid + H+ (EC 3.1.1.4; PHOSPHOLIPASE-A2-RXN)
   enzyme: phospholipase A2, encoded by Zm00022ab010950, Zm00022ab011340, Zm00022ab018720, Zm00022ab025120, Zm00022ab038790, Zm00022ab038800, Zm00022ab038810, Zm00022ab038820, Zm00022ab051550, Zm00022ab051560, Zm00022ab054990, Zm00022ab060180, Zm00022ab097220, Zm00022ab097310, Zm00022ab101810, Zm00022ab112090, Zm00022ab116190, Zm00022ab116240, Zm00022ab121880, Zm00022ab137350, Zm00022ab146030, Zm00022ab147800, Zm00022ab168330, Zm00022ab188410, Zm00022ab193000, Zm00022ab200200, Zm00022ab202670, Zm00022ab219070, Zm00022ab221230, Zm00022ab228010, Zm00022ab270630, Zm00022ab294010, Zm00022ab304980, Zm00022ab319610, Zm00022ab352720, Zm00022ab463810
3. a phosphatidylcholine + coenzyme A <=> an acyl-CoA + a 2-lysophosphatidylcholine (EC 2.3.1.23; 2.3.1.23-RXN)
   enzyme: 1-acylglycerophosphocholine O-acyltransferase, encoded by Zm00022ab063640, Zm00022ab254240, Zm00022ab370080, Zm00022ab439690
   follows step 1
4. a long-chain fatty acid + coenzyme A + ATP => a long-chain fatty acyl-CoA + diphosphate + AMP (EC 6.2.1.3; RXN-7904)
   enzyme: long-chain-fatty-acid--CoA ligase, encoded by Zm00022ab083560, Zm00022ab094470, Zm00022ab120380, Zm00022ab153830, Zm00022ab158130, Zm00022ab158330, Zm00022ab159520, Zm00022ab198480, Zm00022ab199330, Zm00022ab203450, Zm00022ab204600, Zm00022ab204610, Zm00022ab371520, Zm00022ab382200, Zm00022ab410580, Zm00022ab414030, Zm00022ab423500, Zm00022ab440680
   follows step 2, 1

Genes (99): Zm00022ab016670, Zm00022ab016920, Zm00022ab017370, Zm00022ab023430, Zm00022ab032780, Zm00022ab071140, Zm00022ab091780, Zm00022ab107360, Zm00022ab123180, Zm00022ab143380, Zm00022ab145900, Zm00022ab147800, Zm00022ab156690, Zm00022ab159900, Zm00022ab159910, Zm00022ab167210, Zm00022ab170950, Zm00022ab174790, Zm00022ab175860, Zm00022ab188410, Zm00022ab199310, Zm00022ab253070, Zm00022ab264750, Zm00022ab271620, Zm00022ab276360, Zm00022ab290030, Zm00022ab292470, Zm00022ab294010, Zm00022ab301680, Zm00022ab301690, Zm00022ab311040, Zm00022ab319610, Zm00022ab324260, Zm00022ab328890, Zm00022ab335920, Zm00022ab349940, Zm00022ab356830, Zm00022ab361810, Zm00022ab365480, Zm00022ab371650, Zm00022ab371670, Zm00022ab396200, Zm00022ab429530, Zm00022ab451000, Zm00022ab451010, Zm00022ab463810, Zm00022ab010950, Zm00022ab011340, Zm00022ab018720, Zm00022ab025120, Zm00022ab038790, Zm00022ab038800, Zm00022ab038810, Zm00022ab038820, Zm00022ab051550, Zm00022ab051560, Zm00022ab054990, Zm00022ab060180, Zm00022ab097220, Zm00022ab097310, Zm00022ab101810, Zm00022ab112090, Zm00022ab116190, Zm00022ab116240, Zm00022ab121880, Zm00022ab137350, Zm00022ab146030, Zm00022ab168330, Zm00022ab193000, Zm00022ab200200, Zm00022ab202670, Zm00022ab219070, Zm00022ab221230, Zm00022ab228010, Zm00022ab270630, Zm00022ab304980, Zm00022ab352720, Zm00022ab063640, Zm00022ab254240, Zm00022ab370080, Zm00022ab439690, Zm00022ab083560, Zm00022ab094470, Zm00022ab120380, Zm00022ab153830, Zm00022ab158130, Zm00022ab158330, Zm00022ab159520, Zm00022ab198480, Zm00022ab199330, Zm00022ab203450, Zm00022ab204600, Zm00022ab204610, Zm00022ab371520, Zm00022ab382200, Zm00022ab410580, Zm00022ab414030, Zm00022ab423500, Zm00022ab440680

Identifier: PWY-6803
Pathway class: Fatty Acid and Lipid Biosynthesis
Linked pathways: a long-chain fatty acyl-CoA -> diacylglycerol and triacylglycerol biosynthesis; an acyl-CoA -> diacylglycerol and triacylglycerol biosynthesis
Evidence in the reference record: computational

Summary (from the reference record of this pathway):
Triacyglycerols (TAG) from vegetable oils are a major source of essential fatty acids in human diet, namely polyunsaturated fatty acids (PUFA) linoleate (18:2) and linolenate (18:3). In oilseeds, TAG is synthesized via the Kennedy pathway, where the precursor diacylglycerol (DAG) is de novo synthesized from glycerol-3-phosphate. In addition to the Kennedy pathway, there are several other paths supplying DAG for TAG biosynthesis during seed development in plants [PMID 19329563]. They involve a reverse activity of CDP-choline:1,2-diacylglycerol cholinephosphotransferas, and/or a novel enzyme phosphatidylcholine:diacylglycerol cholinephosphotransferase. Since further desaturation of 18:1 to form 18:2 and 18:3 occurs mainly in phosphatidylcholine (PC), these alternative paths can provide PC-derived DAG species which are enriched in PUFA for TAG synthesis. Further more, an acyl editing (acyl exchange) mechanism also exists that can further enrich PUFA in oilseed TAG [PMID 19329563]. Acyl exchange between acyl-CoA and PC has been detected in a number of plant species including microsomal preparations of developing safflower cotyledons [PMID 6497849] and developing soybean embryos [PMID 19329563]. Further experiments are required to reveal whether a reverse activity of acyl-CoA:lysophosphatidylcholine acyltransferase (LPCAT, 2.3.1.23) or a phospholipase A (3.1.1.4, 3.1.1.32), or both are involved in acyl-CoA and lysophosphatidylcholine generation [PMID 19329563]. In either case, PC-derived acyl-CoAs, which are rich in PUFA, can feed into the Kennedy pathway for TAG synthesis. Lysophosphatidylcholines can be converted back to PC to replenish the PC pool by the forward reaction of 2.3.1.23. In addition, in the forward reaction de novo synthesized acyl-CoAs can be incorporated into PC.
